A KEGG organism pathway
Organism: Bifidobacterium fermentum (Prokaryotes > Bacteria > Actinomycetota > Bifidobacterium)
Genes are placed on KEGG's reference pathway by orthology. The organism may not use every step.

[Reactions]
  Benzoyl phosphate => Benzoate. Benzoyl phosphate + H2O <=> Benzoate + Orthophosphate (R01421, EC 3.6.1.7). Catalysed by acylphosphatase: QN062_04915.
  Benzamide => Benzoate. Benzamide + H2O <=> Benzoate + Ammonia (R05590, EC 3.5.1.4). Catalysed by amidase: QN062_06605.

Name of this pathway: Aminobenzoate degradation - Bifidobacterium fermentum
KEGG pathway bfk00627
Class: Metabolism > Xenobiotics biodegradation and metabolism
